Organism: Leptospira weilii str. UI 13098. Proteins placed by automatic annotation (unreviewed entries).

Sub-pathway: 7,8-dihydroneopterin triphosphate from GTP
Step 1 of 1: GTP cyclohydrolase I (EC 3.5.4.16). Genes: folE (LEP1GSC108_1476, M6Q6D6)
  GTP + H2O = 7,8-dihydroneopterin 3'-triphosphate + formate + H(+) [RHEA:17473]

Pathway: 7,8-dihydroneopterin triphosphate biosynthesis (cofactor biosynthesis) in Leptospira weilii str. UI 13098.
